MapMan bin: Lipid metabolism > lipid trafficking > peroxisomal fatty acid transporter (PXA1)
Species: Medicago truncatula
Database: MapMan bin assignment (PLAZA 5.0)
Identifier: 5.8.4
Parent bin: Lipid metabolism > lipid trafficking

Genes assigned to this bin (1):
- Medtr3g087350
